EMBL GEMs Halomonas boliviensis LC1: Lipids
Organism: Halomonas boliviensis LC1
5 reactions and 1 gene.
The model file names no subsystems; reactions are grouped by the subsystem or pathway that their identifiers have in BiGG, VMH, KEGG or MetaCyc, so a group may be only a fragment of its pathway.

- Acetyl-CoA + Decanoyl CoA ⇌ 3-Oxododecanoyl-CoA + CoA in the cytosol. Acetyl CoA C acyltransferase  decanoyl CoA (EC 2.3.1.16), no gene assigned.
- Acetyl-CoA + Dodecanoyl CoA n C120CoA ⇌ 3-Oxotetradecanoyl-CoA + CoA in the cytosol. Acetyl CoA C acyltransferase  dodecanoyl CoA, no gene assigned.
- O2 + 2 2-Methylbutanoyl-CoA → 2 H2O + 2 Trans-2-Methylbut-2-enoyl-CoA in the cytosol. Acyl CoA dehydrogenase  2 methylbutnoyl CoA (EC 1.3.99.2), no gene assigned.
- NAD+ + Decanoyl CoA ⇌ Trans-Dec-2-enoyl-CoA + H+ + NADH in the cytosol. Acyl CoA dehydrogenase  decanoyl CoA (EC 1.1.1, 1.3.99.3), encoded by WP_007114833.1.
- NAD+ + Dodecanoyl CoA n C120CoA ⇌ H+ + NADH + Trans Dodec 2 enoyl CoA in the cytosol. Acyl CoA dehydrogenase  dodecanoyl CoA, encoded by WP_007114833.1.